# Coenzyme metabolism > tetrapyrrol biosynthesis > protoporphyrin IX formation > coproporphyrinogen III oxidase activities > HemF oxygen-dependent coproporphyrinogen III oxidase

Organism: Galdieria sulphuraria
Source: MapMan bin assignment (Mercator4 X4, Ensembl Plants 39)

Genes assigned to this bin (1):
- Gasu_19740 (coproporphyrinogen III oxidase)

Identifier: 7.12.4.2.1
Parent bin: Coenzyme metabolism > tetrapyrrol biosynthesis > protoporphyrin IX formation > coproporphyrinogen III oxidase activities
